MapMan bin: Protein homeostasis > proteolysis > threonine-type peptidase activities > T3-class gamma-glutamyl transpeptidase (GGT)
Species: Pisum sativum
Database: MapMan bin assignment (PLAZA 5.0)
Identifier: 19.4.4.1
Parent bin: Protein homeostasis > proteolysis > threonine-type peptidase activities

Genes assigned to this bin (3):
- Psat5g088040
- Psat1g048760
- Psat1g050160
